# Arginine and proline metabolism - Herpailurus yagouaroundi (jaguarundi)
KEGG pathway pyu00330
Organism: Herpailurus yagouaroundi (jaguarundi) (Eukaryotes > Animals > Mammals > Carnivora)
Derived from the reference map by orthology, which does not show that the pathway is active here.
Class: Metabolism > Amino acid metabolism

Proline metabolism (module M00972, complete in this genome)
(1) L-Ornithine <=> L-Glutamate 5-semialdehyde. L-Ornithine + 2-Oxoglutarate <=> L-Glutamate 5-semialdehyde + L-Glutamate (R00667, EC 2.6.1.13). Catalysed by ornithine--oxo-acid transaminase: OAT (121037349).
(2) L-Glutamate 5-semialdehyde <=> (S)-1-Pyrroline-5-carboxylate. L-Glutamate 5-semialdehyde <=> (S)-1-Pyrroline-5-carboxylate + H2O (R03314). Non-enzymatic.
(3) (S)-1-Pyrroline-5-carboxylate <=> L-Proline. L-Proline + NAD+ <=> (S)-1-Pyrroline-5-carboxylate + NADH + H+ (R01248, EC 1.5.1.2). Catalysed by pyrroline-5-carboxylate reductase: PYCR2 (121015165), PYCR1 (121024656), PYCR3 (121043107). Alternatively: L-Proline + NADP+ <=> (S)-1-Pyrroline-5-carboxylate + NADPH + H+ (R01251, EC 1.5.1.2). Catalysed by pyrroline-5-carboxylate reductase: PYCR2, PYCR1, PYCR3.
(4) L-Proline => (S)-1-Pyrroline-5-carboxylate. L-Proline + Quinone <=> (S)-1-Pyrroline-5-carboxylate + Hydroquinone (R01253, EC 1.5.5.2). Catalysed by proline dehydrogenase: PRODH (121022680).

Creatine pathway (module M00047, complete in this genome)
(1) L-Arginine <=> Guanidinoacetate. L-Arginine + Glycine <=> L-Ornithine + Guanidinoacetate (R00565, EC 2.1.4.1). Catalysed by glycine amidinotransferase: GATM (121041643).
(2) Guanidinoacetate => Creatine. S-Adenosyl-L-methionine + Guanidinoacetate <=> S-Adenosyl-L-homocysteine + Creatine (R01883, EC 2.1.1.2). Catalysed by guanidinoacetate N-methyltransferase: GAMT (121021302).
(3) Creatine => Phosphocreatine. ATP + Creatine <=> ADP + Phosphocreatine (R01881, EC 2.7.3.2). Catalysed by creatine kinase: CKMT2 (121013769), CKB (121032330), 121041603; creatine kinase M-type: CKM (121018606).
(4) Phosphocreatine => Creatinine. Phosphocreatine <=> Creatinine + Orthophosphate (R07420). Non-enzymatic.

Proline biosynthesis, glutamate => proline (module M00015, complete in this genome)
(1) L-Glutamate => L-Glutamyl 5-phosphate. ATP + L-Glutamate <=> ADP + L-Glutamyl 5-phosphate (R00239, EC 2.7.2.11). Catalysed by delta-1-pyrroline-5-carboxylate synthetase: ALDH18A1 (121037033).
(2) L-Glutamyl 5-phosphate => L-Glutamate 5-semialdehyde. L-Glutamate 5-semialdehyde + Orthophosphate + NADP+ <=> L-Glutamyl 5-phosphate + NADPH + H+ (R03313, EC 1.2.1.41). Catalysed by delta-1-pyrroline-5-carboxylate synthetase: ALDH18A1.
(3) L-Glutamate 5-semialdehyde <=> (S)-1-Pyrroline-5-carboxylate. L-Glutamate 5-semialdehyde <=> (S)-1-Pyrroline-5-carboxylate + H2O (R03314). Non-enzymatic.
(4) (S)-1-Pyrroline-5-carboxylate <=> L-Proline. Reaction R01251 (PYCR2, PYCR1, PYCR3), as in step 3 of module M00972.

Polyamine biosynthesis, arginine => ornithine => putrescine (module M00134, complete in this genome)
(1) L-Arginine => L-Ornithine. L-Arginine + H2O <=> L-Ornithine + Urea (R00551, EC 3.5.3.1). Catalysed by arginase: ARG1 (121013464), ARG2 (121031947).
(2) L-Ornithine => Putrescine. L-Ornithine <=> Putrescine + CO2 (R00670, EC 4.1.1.17). Catalysed by ornithine decarboxylase: 121017510, ODC1 (121044090).

GABA biosynthesis, eukaryotes, putrescine => GABA (module M00135, complete in this genome)
(1) Putrescine => N-Acetylputrescine. Reaction R01156. No gene is listed for this step.
(2) N-Acetylputrescine => N4-Acetylaminobutanal. N-Acetylputrescine + H2O + Oxygen <=> N4-Acetylaminobutanal + Ammonia + Hydrogen peroxide (R04025, EC 1.4.3.4). Catalysed by monoamine oxidase: MAOB (121026111), MAOA (121026118).
(3) N4-Acetylaminobutanal => 4-Acetamidobutanoate. N4-Acetylaminobutanal + NAD+ + H2O <=> 4-Acetamidobutanoate + NADH + H+ (R05050, EC 1.2.1.3). Catalysed by aldehyde dehydrogenase (NAD+): ALDH2 (121010326), ALDH3A2 (121015834), ALDH16A1 (121018772), ALDH1B1 (121034697); aldehyde dehydrogenase family 9 member A1: ALDH9A1 (121020938); aldehyde dehydrogenase family 7 member A1: ALDH7A1 (121010631).
(4) 4-Acetamidobutanoate => 4-Aminobutanoate. Reaction R01987. No gene is listed for this step.

Polyamine biosynthesis, arginine => agmatine => putrescine => spermidine (module M00133, partly present)
(1) L-Arginine => Agmatine. L-Arginine <=> Agmatine + CO2 (R00566, EC 4.1.1.19). Catalysed by arginine decarboxylase: AZIN2 (121025700).
(2) Agmatine => Putrescine. Reaction R01157. No gene is listed for this step.
(3) New starting compound: S-Adenosyl-L-methionine => S-Adenosylmethioninamine. S-Adenosyl-L-methionine + H+ <=> S-Adenosylmethioninamine + CO2 (R00178, EC 4.1.1.50). Catalysed by S-adenosylmethionine decarboxylase: 121022523, AMD1 (121029900).
(4) S-Adenosylmethioninamine + Putrescine => Spermidine. S-Adenosylmethioninamine + Putrescine <=> 5'-Methylthioadenosine + Spermidine (R01920, EC 2.5.1.16). Catalysed by spermidine synthase: SRM (121021037).

Further reactions
* L-Glutamate 5-semialdehyde => L-Glutamate. L-Glutamate 5-semialdehyde + NADP+ + H2O <=> L-Glutamate + NADPH + H+ (R13148, EC 1.2.1.88). Catalysed by 1-pyrroline-5-carboxylate dehydrogenase: ALDH4A1 (121022044).
* L-Arginine => N(omega)-Hydroxyarginine. L-Arginine + Oxygen + NADPH + H+ <=> N(omega)-Hydroxyarginine + NADP+ + H2O (R00558, EC 1.14.13.39). Catalysed by nitric-oxide synthase, brain: NOS1 (121010269); nitric-oxide synthase, inducible: NOS2 (121017178); nitric-oxide synthase, endothelial: NOS3 (121022952).
* N(omega)-Hydroxyarginine => Nitric oxide. NADPH + 2 N(omega)-Hydroxyarginine + 2 Oxygen + H+ <=> NADP+ + 2 Nitric oxide + 2 L-Citrulline + 2 H2O (R00111, EC 1.14.13.39). Catalysed by nitric-oxide synthase, brain: NOS1; nitric-oxide synthase, inducible: NOS2; nitric-oxide synthase, endothelial: NOS3.
* 4-Guanidinobutanoate <=> 4-Aminobutanoate. 4-Guanidinobutanoate + H2O <=> 4-Aminobutanoate + Urea (R01990, EC 3.5.3.7). Catalysed by taurocyamine/4-guanidinobutanoate/3-guanidinopropanoate hydrolase: AGMAT (121021583).
* 4-Aminobutanoate => 4-Guanidinobutanoate. L-Arginine + 4-Aminobutanoate <=> L-Ornithine + 4-Guanidinobutanoate (R01989, EC 2.1.4.1). Catalysed by glycine amidinotransferase: GATM.
* 4-Aminobutanoate <=> Homocarnosine. ATP + L-Histidine + 4-Aminobutanoate <=> ADP + Orthophosphate + Homocarnosine (R01991, EC 6.3.2.11). Catalysed by carnosine synthase: CARNS1 (121023681).
* 4-Aminobutanoate => Homocarnosine. Homocarnosine + H2O <=> 4-Aminobutanoate + L-Histidine (R01992, EC 3.4.13.18, 3.4.13.20). Catalysed by beta-Ala-His dipeptidase: CNDP1 (121032788); cytosolic nonspecific dipeptidase: CNDP2 (121032792).
* Putrescine => 4-Aminobutyraldehyde. Putrescine + Oxygen + H2O <=> 4-Aminobutyraldehyde + Ammonia + Hydrogen peroxide (R01151, EC 1.4.3.22). Catalysed by diamine oxidase: AOC1 (121022919).
* 4-Aminobutyraldehyde => 4-Aminobutanoate. 4-Aminobutyraldehyde + NADP+ + H2O <=> 4-Aminobutanoate + NADPH + H+ (R01986, EC 1.2.1.3). Catalysed by aldehyde dehydrogenase (NAD+): ALDH2, ALDH3A2, ALDH16A1, ALDH1B1; aldehyde dehydrogenase family 9 member A1: ALDH9A1; aldehyde dehydrogenase family 7 member A1: ALDH7A1.
* 4-Aminobutyraldehyde => 4-Aminobutanoate. 4-Aminobutyraldehyde + NAD+ + H2O <=> 4-Aminobutanoate + NADH + H+ (R02549, EC 1.2.1.3). Catalysed by aldehyde dehydrogenase (NAD+): ALDH2, ALDH3A2, ALDH16A1, ALDH1B1; aldehyde dehydrogenase family 9 member A1: ALDH9A1; aldehyde dehydrogenase family 7 member A1: ALDH7A1.
* Putrescine => N-Acetylputrescine. Acetyl-CoA + Putrescine <=> CoA + N-Acetylputrescine (R01154, EC 2.3.1.57). Catalysed by diamine N-acetyltransferase: SAT2 (121015985), SAT1 (121025914).
* S-Adenosylmethioninamine + Spermidine => Spermine. S-Adenosylmethioninamine + Spermidine <=> 5'-Methylthioadenosine + Spermine (R02869, EC 2.5.1.22). Catalysed by spermine synthase: SMS (121026096).
* Spermine => Spermidine. Spermine + Oxygen + H2O <=> Spermidine + 3-Aminopropanal + Hydrogen peroxide (R09076, EC 1.5.3.16). Catalysed by spermine oxidase: SMOX (121012446).
* L-Glutamate 5-semialdehyde => L-Glutamate. L-Glutamate 5-semialdehyde + NAD+ + H2O <=> L-Glutamate + NADH + H+ (R00245, EC 1.2.1.88). Catalysed by 1-pyrroline-5-carboxylate dehydrogenase: ALDH4A1.
* (S)-1-Pyrroline-5-carboxylate => L-Glutamate. (S)-1-Pyrroline-5-carboxylate + NAD+ + 2 H2O <=> L-Glutamate + NADH + H+ (R00707, EC 1.2.1.88). Catalysed by 1-pyrroline-5-carboxylate dehydrogenase: ALDH4A1.
* L-Proline => Hydroxyproline. L-Proline + 2-Oxoglutarate + Oxygen <=> Hydroxyproline + Succinate + CO2 (R01252, EC 1.14.11.2). Catalysed by prolyl 4-hydroxylase: P4HA2 (121010674), P4HA1 (121036779), P4HA3 (121039270).
* Hydroxyproline => L-1-Pyrroline-3-hydroxy-5-carboxylate. Hydroxyproline + Quinone <=> L-1-Pyrroline-3-hydroxy-5-carboxylate + Hydroquinone (R03295, EC 1.5.5.3). Catalysed by hydroxyproline dehydrogenase: PRODH2 (121011544).
* L-1-Pyrroline-3-hydroxy-5-carboxylate => Hydroxyproline. Hydroxyproline + NAD+ <=> L-1-Pyrroline-3-hydroxy-5-carboxylate + NADH + H+ (R03291, EC 1.5.1.2). Catalysed by pyrroline-5-carboxylate reductase: PYCR2, PYCR1, PYCR3.
* L-1-Pyrroline-3-hydroxy-5-carboxylate => Hydroxyproline. Hydroxyproline + NADP+ <=> L-1-Pyrroline-3-hydroxy-5-carboxylate + NADPH + H+ (R03293, EC 1.5.1.2). Catalysed by pyrroline-5-carboxylate reductase: PYCR2, PYCR1, PYCR3.
* L-4-Hydroxyglutamate semialdehyde => L-erythro-4-Hydroxyglutamate. L-erythro-4-Hydroxyglutamate + NADH + H+ <=> L-4-Hydroxyglutamate semialdehyde + NAD+ + H2O (R05051, EC 1.2.1.88). Catalysed by 1-pyrroline-5-carboxylate dehydrogenase: ALDH4A1.
* L-erythro-4-Hydroxyglutamate => (4R)-4-Hydroxy-2-oxoglutarate. L-erythro-4-Hydroxyglutamate + 2-Oxoglutarate <=> (4R)-4-Hydroxy-2-oxoglutarate + L-Glutamate (R05052, EC 2.6.1.1). Catalysed by aspartate aminotransferase, cytoplasmic: GOT1L1 (121019649), GOT1 (121037094); aspartate aminotransferase, mitochondrial: GOT2 (121045389).
* (4R)-4-Hydroxy-2-oxoglutarate => Glyoxylate + Pyruvate. (4R)-4-Hydroxy-2-oxoglutarate <=> Pyruvate + Glyoxylate (R00471, EC 4.1.3.16). Catalysed by 4-hydroxy-2-oxoglutarate aldolase: HOGA1 (121037065).
* L-1-Pyrroline-3-hydroxy-5-carboxylate => L-erythro-4-Hydroxyglutamate. L-1-Pyrroline-3-hydroxy-5-carboxylate + NAD+ + 2 H2O <=> L-erythro-4-Hydroxyglutamate + NADH + H+ (R04444, EC 1.2.1.88). Catalysed by 1-pyrroline-5-carboxylate dehydrogenase: ALDH4A1.
* L-1-Pyrroline-3-hydroxy-5-carboxylate => L-erythro-4-Hydroxyglutamate. L-1-Pyrroline-3-hydroxy-5-carboxylate + NADP+ + 2 H2O <=> L-erythro-4-Hydroxyglutamate + NADPH + H+ (R04445, EC 1.2.1.88). Catalysed by 1-pyrroline-5-carboxylate dehydrogenase: ALDH4A1.
* D-Proline => 1-Pyrroline-2-carboxylate. D-Proline + Oxygen <=> 1-Pyrroline-2-carboxylate + Hydrogen peroxide (R02894, EC 1.4.3.3). Catalysed by D-amino-acid oxidase: DAO (121010194).
* Peptide => L-Proline. Peptide + H2O <=> L-Proline + Peptide (R00135, EC 3.4.11.5). Catalysed by cytosol aminopeptidase: LAP3 (121037859).
* trans-3-Hydroxy-L-proline => 1-Pyrroline-2-carboxylate. trans-3-Hydroxy-L-proline <=> 1-Pyrroline-2-carboxylate + H2O (R04374, EC 4.2.1.77). Catalysed by trans-L-3-hydroxyproline dehydratase: L3HYPDH (121031841).

Compounds on the reference map, across all species
Peptide; S-Adenosyl-L-methionine; Pyruvate; L-Glutamate; Glyoxylate; L-Arginine; L-Ornithine; Urea; Putrescine; L-Proline; Agmatine; Sarcosine; p-Coumaroyl-CoA; Creatine; Spermidine; 4-Aminobutanoate; Feruloyl-CoA; 5-Aminopentanoate; N-Carbamoylputrescine; L-Aspartate 4-semialdehyde; Nitric oxide; 4-Aminobutyraldehyde; Guanidinoacetate; Spermine; D-Proline; Creatinine; Homocarnosine; 1,3-Diaminopropane; 4-Guanidinobutanoate; N-Carbamoylsarcosine; 5-Amino-2-oxopentanoic acid; S-Adenosylmethioninamine; Hydroxyproline; L-Glutamate 5-semialdehyde; N-Acetyl-L-glutamate 5-semialdehyde; Nopaline; Phosphocreatine; N-Methylhydantoin; 4-Guanidinobutanal; N-Acetylputrescine; 4-Acetamidobutanoate; 4-Guanidinobutanamide; Phosphoguanidinoacetate; L-Glutamyl 5-phosphate; N2-Succinyl-L-arginine; Norspermidine; N2-Succinyl-L-ornithine; 1-Pyrroline-2-carboxylate; 5-Guanidino-2-oxopentanoate; (S)-1-Pyrroline-5-carboxylate; Octopine; L-1-Pyrroline-3-hydroxy-5-carboxylate; trans-3-Hydroxy-L-proline; N-Succinyl-L-glutamate; N-Succinyl-L-glutamate 5-semialdehyde; N(omega)-Hydroxyarginine; N4-Acetylaminobutanal; L-4-Hydroxyglutamate semialdehyde; L-Arginine phosphate; (4R)-4-Hydroxy-2-oxoglutarate; L-erythro-4-Hydroxyglutamate; Feruloylputrescine; gamma-L-Glutamylputrescine; gamma-Glutamyl-gamma-aminobutyraldehyde; 4-(L-gamma-Glutamylamino)butanoate; Carboxyspermidine; Carboxynorspermidine; p-Coumaroylputrescine; cis-3-Hydroxy-L-proline; N1-(3-Aminopropyl)agmatine; N1-[(S)-3-amino-3-carboxypropyl]agmatine

Modules complete in this genome
* Polyamine biosynthesis, arginine => ornithine => putrescine (M00134)
* GABA biosynthesis, eukaryotes, putrescine => GABA (M00135)
* Creatine pathway (M00047)
* Proline biosynthesis, glutamate => proline (M00015)
* Proline degradation, proline => glutamate (M00970)
* Proline metabolism (M00972)

Related pathways
* Citrate cycle (TCA cycle); Arginine biosynthesis; Alanine, aspartate and glutamate metabolism; Glycine, serine and threonine metabolism; Cysteine and methionine metabolism; Lysine degradation; beta-Alanine metabolism; D-Amino acid metabolism; Glutathione metabolism; Glyoxylate and dicarboxylate metabolism; Butanoate metabolism; Pantothenate and CoA biosynthesis
